A KEGG organism pathway
Organism: Bizionia sp. M204 (Prokaryotes > Bacteria > Bacteroidota > Bizionia)
The steps and any description are KEGG's general ones. This genome's genes are matched to them by orthology.

## Genes
- GMA17_08580: peptidase M15 [K08641; EC 3.4.13.22]
- GMA17_09275: D-alanine--D-alanine ligase [K01921; EC 6.3.2.4]
- murF (GMA17_01095): UDP-N-acetylmuramoyl-tripeptide--D-alanyl-D-alanine ligase [K01929; EC 6.3.2.10]
- GMA17_10410: phospho-N-acetylmuramoyl-pentapeptide-transferase [K01000; EC 2.7.8.13]
- murG (GMA17_10395): undecaprenyldiphospho-muramoylpentapeptide beta-N-acetylglucosaminyltransferase [K02563; EC 2.4.1.227]

This pathway is Vancomycin resistance - Bizionia sp. M204.
KEGG pathway bia01502
Class: Human Diseases > Drug resistance: antimicrobial
